# Folate transport and metabolism - Fibrella sp. ES10-3-2-2
KEGG pathway fib04981
Organism: Fibrella sp. ES10-3-2-2 (Prokaryotes > Bacteria > Bacteroidota > Fibrella)
The steps and any description are KEGG's general ones. This genome's genes are matched to them by orthology.
Class: Organismal Systems > Digestive system

## Genes
- A6C57_08960: hypothetical protein [K01934; EC 6.3.3.2]
- A6C57_11210: diacylglycerol kinase [K00287; EC 1.5.1.3]
- glyA (A6C57_04410): serine hydroxymethyltransferase [K00600; EC 2.1.2.1]
- A6C57_01515: thymidylate synthase [K00560; EC 2.1.1.45]
- A6C57_24095: methionine synthase [K00548; EC 2.1.1.13]
